Organism: Equus caballus

Ligands in cell-cell communication lists:
1. ANGPTL4: listed by ConnectomeDB2025; inferred from the human pair; PMID 29017031
2. CSF2: listed by ConnectomeDB2025; inferred from the human pair; PMID 10734053
3. CXCL8 (Interleukin-8): listed by ConnectomeDB2025; inferred from the human pair; PMID 14527339
4. FGF1: listed by ConnectomeDB2025; inferred from the human pair; PMID 7524669
5. FGF2: listed by ConnectomeDB2025; inferred from the human pair; PMID 7524669
6. FN1 (Fibronectin): listed by ConnectomeDB2025; inferred from the human pair; PMID 10772816
7. HRG: listed by ConnectomeDB2025; inferred from the human pair; PMID 7524669
8. LAMA3: listed by ConnectomeDB2025; inferred from the human pair; PMID 11373281
9. LOC100630489: listed by ConnectomeDB2025; inferred from the human pair; PMID 7524669
10. PTN: listed by ConnectomeDB2025; inferred from the human pair; PMID 39285301
11. TGFB1 (Transforming growth factor beta-1 proprotein): listed by ConnectomeDB2025; inferred from the human pair; PMID 14976204

Receptor: SDC2